AGORA2 Bacteroides fragilis str 3986 T B 9: Tryptophan metabolism
Organism: Bacteroides fragilis str 3986 T B 9
9 reactions and 14 genes.

reaction | equation | compartment | EC | gene rule | PMID
anthranilate synthase | chorismate + L-glutamine -> anthranilate + L-glutamate + H+ + Pyruvate | cytosol | 4.1.3.27 | (M083_RS10015 or M083_RS01190) and (M083_RS01195 or M083_RS10020) | -
anthranilate phosphoribosyltransferase | anthranilate + 5-Phospho-alpha-D-ribose 1-diphosphate -> Diphosphate + N-(5-Phospho-D-ribosyl)anthranilate | cytosol | 2.4.2.18 | M083_RS10010 or M083_RS01185 | -
phosphoribosylanthranilate isomerase | N-(5-Phospho-D-ribosyl)anthranilate <-> 1-(2-Carboxyphenylamino)-1-deoxy-D-ribulose 5-phosphate | cytosol | 5.3.1.24 | M083_RS10000 or M083_RS01175 | -
indole-3-glycerol-phosphate synthase | 1-(2-Carboxyphenylamino)-1-deoxy-D-ribulose 5-phosphate + H+ -> C-(3-Indolyl)-glycerol 3-phosphate + CO2 + H2O | cytosol | 4.1.1.48 | M083_RS10005 or M083_RS01180 | -
tryptophan synthase (indoleglycerol phosphate) | C-(3-Indolyl)-glycerol 3-phosphate + L-serine -> Glyceraldehyde 3-phosphate + H2O + L-tryptophan | cytosol | 4.2.1.20 | (M083_RS10025 or M083_RS01200) and (M083_RS09995 or M083_RS01170) | -
(1S,2R)-1-C-(indol-3-yl)glycerol 3-phosphate | C-(3-Indolyl)-glycerol 3-phosphate <-> Glyceraldehyde 3-phosphate + Indole | cytosol | 4.2.1.20 | (M083_RS01200 or M083_RS10025) and (M083_RS09995 or M083_RS01170) | -
tryptophan synthase (indole) | Indole + L-serine -> H2O + L-tryptophan | cytosol | 4.2.1.122, 4.2.1.20 | (M083_RS01200 or M083_RS10025) and (M083_RS09995 or M083_RS01170) | -
TRPAS2i | H2O + L-tryptophan -> Indole + Ammonium + Pyruvate | cytosol | - | - | -
anthranilate synthase 2 | chorismate + Ammonium -> anthranilate + H2O + H+ + Pyruvate | cytosol | 4.1.3.27 | (M083_RS01195 or M083_RS10020) and (M083_RS10015 or M083_RS01190) | -

Genes: M083_RS10010, M083_RS01185, M083_RS10015, M083_RS01190, M083_RS01195, M083_RS10020, M083_RS10005, M083_RS01180, M083_RS10000, M083_RS01175, M083_RS10025, M083_RS01200, M083_RS09995, M083_RS01170